Organism: Acinetobacter beijerinckii CIP 110307. Proteins placed by automatic annotation (unreviewed entries).

Sub-pathway: 7,8-dihydroneopterin triphosphate from GTP
Step 1 of 1: GTP cyclohydrolase I (EC 3.5.4.16). Genes: folE2 (F933_02940, N9FF93), folE (F933_00370, N9FLZ2)
  GTP + H2O = 7,8-dihydroneopterin 3'-triphosphate + formate + H(+) [RHEA:17473]

Pathway: 7,8-dihydroneopterin triphosphate biosynthesis (cofactor biosynthesis) in Acinetobacter beijerinckii CIP 110307.
